N-glycan degradation in Cudoniella acicularis

Class: Glycan metabolism. Proteins placed by automatic annotation (unreviewed entries).

Other members. Genes: G7Y89_g14451 (A0A8H4R400), G7Y89_g6534 (A0A8H4RNP1), G7Y89_g3535 (A0A8H4RSH1)
